# Aminoacyl-tRNA biosynthesis - Frateuria soli
KEGG pathway fsg00970
Organism: Frateuria soli (Prokaryotes > Bacteria > other Gammaproteobacteria > Frateuria)
Derived from the reference map by orthology, which does not show that the pathway is active here.
Class: Genetic Information Processing > Translation

Reactions
- L-Tyrosine => L-Tyrosyl-tRNA(Tyr). ATP + L-Tyrosine + tRNA(Tyr) <=> AMP + Diphosphate + L-Tyrosyl-tRNA(Tyr) (R02918, EC 6.1.1.1). Catalysed by tyrosyl-tRNA synthetase: tyrS (LQ771_14570).
- L-Alanine => L-Alanyl-tRNA. ATP + L-Alanine + tRNA(Ala) <=> AMP + Diphosphate + L-Alanyl-tRNA (R03038, EC 6.1.1.7). Catalysed by alanyl-tRNA synthetase: alaS (LQ771_10700).
- L-Arginine => L-Arginyl-tRNA(Arg). ATP + L-Arginine + tRNA(Arg) <=> AMP + Diphosphate + L-Arginyl-tRNA(Arg) (R03646, EC 6.1.1.19). Catalysed by arginyl-tRNA synthetase: argS (LQ771_14630).
- L-Asparagine => L-Asparaginyl-tRNA(Asn). ATP + L-Asparagine + tRNA(Asn) <=> AMP + Diphosphate + L-Asparaginyl-tRNA(Asn) (R03648, EC 6.1.1.22). Catalysed by asparaginyl-tRNA synthetase: asnS (LQ771_09700).
- L-Cysteine => L-Cysteinyl-tRNA(Cys). ATP + L-Cysteine + tRNA(Cys) <=> AMP + Diphosphate + L-Cysteinyl-tRNA(Cys) (R03650, EC 6.1.1.16). Catalysed by cysteinyl-tRNA synthetase: cysS (LQ771_08935).
- L-Glutamine => Glutaminyl-tRNA. ATP + L-Glutamine + tRNA(Gln) <=> AMP + Diphosphate + Glutaminyl-tRNA (R03652, EC 6.1.1.18). Catalysed by glutaminyl-tRNA synthetase: LQ771_02035.
- Glycine => Glycyl-tRNA(Gly). ATP + Glycine + tRNA(Gly) <=> AMP + Diphosphate + Glycyl-tRNA(Gly) (R03654, EC 6.1.1.14). Catalysed by glycyl-tRNA synthetase alpha chain: glyQ (LQ771_14520); glycyl-tRNA synthetase beta chain: glyS (LQ771_14515).
- L-Histidine => L-Histidyl-tRNA(His). ATP + L-Histidine + tRNA(His) <=> AMP + Diphosphate + L-Histidyl-tRNA(His) (R03655, EC 6.1.1.21). Catalysed by histidyl-tRNA synthetase: hisS (LQ771_04610).
- L-Isoleucine => L-Isoleucyl-tRNA(Ile). ATP + L-Isoleucine + tRNA(Ile) <=> AMP + Diphosphate + L-Isoleucyl-tRNA(Ile) (R03656, EC 6.1.1.5). Catalysed by isoleucyl-tRNA synthetase: ileS (LQ771_04335).
- L-Leucine => L-Leucyl-tRNA. ATP + L-Leucine + tRNA(Leu) <=> AMP + Diphosphate + L-Leucyl-tRNA (R03657, EC 6.1.1.4). Catalysed by leucyl-tRNA synthetase: leuS (LQ771_09180).
- L-Lysine => L-Lysyl-tRNA. ATP + L-Lysine + tRNA(Lys) <=> AMP + Diphosphate + L-Lysyl-tRNA (R03658, EC 6.1.1.6). Catalysed by lysyl-tRNA synthetase, class II: lysS (LQ771_06710).
- L-Methionine => L-Methionyl-tRNA. ATP + L-Methionine + tRNA(Met) <=> AMP + Diphosphate + L-Methionyl-tRNA (R03659, EC 6.1.1.10). Catalysed by methionyl-tRNA synthetase: metG (LQ771_04195).
- L-Methionyl-tRNA + 10-Formyltetrahydrofolate <=> Tetrahydrofolate + N-Formylmethionyl-tRNA (R03940, EC 2.1.2.9). Catalysed by methionyl-tRNA formyltransferase: fmt (LQ771_15535).
- L-Phenylalanine => L-Phenylalanyl-tRNA(Phe). ATP + L-Phenylalanine + tRNA(Phe) <=> AMP + Diphosphate + L-Phenylalanyl-tRNA(Phe) (R03660, EC 6.1.1.20). Catalysed by phenylalanyl-tRNA synthetase alpha chain: pheS (LQ771_10590); phenylalanyl-tRNA synthetase beta chain: pheT (LQ771_10585).
- L-Proline => L-Prolyl-tRNA(Pro). ATP + L-Proline + tRNA(Pro) <=> AMP + Diphosphate + L-Prolyl-tRNA(Pro) (R03661, EC 6.1.1.15). Catalysed by prolyl-tRNA synthetase: LQ771_03450, LQ771_08900.
- L-Serine => L-Seryl-tRNA(Ser). ATP + L-Serine + tRNA(Ser) <=> AMP + Diphosphate + L-Seryl-tRNA(Ser) (R03662, EC 6.1.1.11). Catalysed by seryl-tRNA synthetase: serS (LQ771_07840).
- L-Threonine => L-Threonyl-tRNA(Thr). ATP + L-Threonine + tRNA(Thr) <=> AMP + Diphosphate + L-Threonyl-tRNA(Thr) (R03663, EC 6.1.1.3). Catalysed by threonyl-tRNA synthetase: thrS (LQ771_09340).
- L-Tryptophan => L-Tryptophanyl-tRNA(Trp). ATP + L-Tryptophan + tRNA(Trp) <=> AMP + Diphosphate + L-Tryptophanyl-tRNA(Trp) (R03664, EC 6.1.1.2). Catalysed by tryptophanyl-tRNA synthetase: LQ771_12465.
- L-Valine => L-Valyl-tRNA(Val). ATP + L-Valine + tRNA(Val) <=> AMP + Diphosphate + L-Valyl-tRNA(Val) (R03665, EC 6.1.1.9). Catalysed by valyl-tRNA synthetase: LQ771_03475.
- L-Aspartate => L-Aspartyl-tRNA(Asp). tRNA(Asp) + L-Aspartate + ATP <=> L-Aspartyl-tRNA(Asp) + Diphosphate + AMP (R05577, EC 6.1.1.12). Catalysed by aspartyl-tRNA synthetase: aspS (LQ771_02075).
- L-Glutamate => L-Glutamyl-tRNA(Glu). tRNA(Glu) + L-Glutamate + ATP <=> L-Glutamyl-tRNA(Glu) + Diphosphate + AMP (R05578, EC 6.1.1.17). Catalysed by glutamyl-tRNA synthetase: gltX (LQ771_05335).
- L-Serine => L-Seryl-tRNA(Sec). ATP + L-Serine + tRNA(Sec) <=> AMP + Diphosphate + L-Seryl-tRNA(Sec) (R08218, EC 6.1.1.11). Catalysed by seryl-tRNA synthetase: serS.

Other genes on the map
- LQ771_06515: tRNA-Ala [K14218]
- LQ771_08020: tRNA-Ala [K14218]
- LQ771_12945: tRNA-Ala [K14218]
- LQ771_14555: tRNA-Ala [K14218]
- LQ771_06220: tRNA-Arg [K14219]
- LQ771_06230: tRNA-Arg [K14219]
- LQ771_06445: tRNA-Arg [K14219]
- LQ771_14180: tRNA-Arg [K14219]
- LQ771_03970: tRNA-Asn [K14220]
- LQ771_06280: tRNA-Asp [K14221]
- LQ771_08030: tRNA-Asp [K14221]
- LQ771_05715: tRNA-Cys [K14222]
- LQ771_00800: tRNA-Gln [K14223]
- LQ771_03070: tRNA-Gln [K14223]
- LQ771_05155: tRNA-Glu [K14224]
- LQ771_08025: tRNA-Glu [K14224]
- LQ771_01360: tRNA-Gly [K14225]
- LQ771_03145: tRNA-Gly [K14225]
- LQ771_05705: tRNA-Gly [K14225]
- LQ771_05710: tRNA-Gly [K14225]
- LQ771_06235: tRNA-His [K14226]
- LQ771_12950: tRNA-Ile [K14227]
- LQ771_14560: tRNA-Ile [K14227]
- LQ771_04115: tRNA-Leu [K14228]
- LQ771_05720: tRNA-Leu [K14228]
- LQ771_06245: tRNA-Leu [K14228]
- LQ771_06550: tRNA-Leu [K14228]
- LQ771_07630: tRNA-Leu [K14228]
- LQ771_02155: tRNA-Lys [K14229]
- LQ771_06240: tRNA-Lys [K14229]
- LQ771_08665: tRNA-Met [K14230]
- LQ771_15480: tRNA-Ile [K14230]
- LQ771_15625: tRNA-Met [K14230]
- LQ771_02510: tRNA-Phe [K14231]
- LQ771_04605: tRNA-Pro [K14232]
- LQ771_06225: tRNA-Pro [K14232]
- LQ771_10570: tRNA-Pro [K14232]
- LQ771_07835: tRNA-Ser [K14233]
- LQ771_08050: tRNA-Ser [K14233]
- LQ771_08870: tRNA-Ser [K14233]
- LQ771_10690: tRNA-Ser [K14233]
- LQ771_03150: tRNA-Thr [K14234]
- LQ771_04350: tRNA-Thr [K14234]
- LQ771_12475: tRNA-Thr [K14234]
- LQ771_03160: tRNA-Trp [K14235]
- LQ771_03140: tRNA-Tyr [K14236]
- LQ771_03990: tRNA-Val [K14237]
- LQ771_04395: tRNA-Val [K14237]
- LQ771_06275: tRNA-Val [K14237]
